MapMan bin: Lipid metabolism > lipid A biosynthesis > UDP-3-O-acyl N-acetylglucosamine deacetylase (LpxC)
Species: Ceratophyllum demersum
Database: MapMan bin assignment (PLAZA 5.0)
Identifier: 5.6.2
Parent bin: Lipid metabolism > lipid A biosynthesis

Genes assigned to this bin (1):
- CDE05G0668
